MapMan bin: RNA processing > pre-RNA splicing > spliceosome-associated non-snRNP MOS4-associated complex (MAC) > associated components > component ISY1/MAC8
Species: Oryza sativa Japonica Group
Database: MapMan bin assignment (MapMan store resource 541)
Identifier: 16.1.3.2.4
Parent bin: RNA processing > pre-RNA splicing > spliceosome-associated non-snRNP MOS4-associated complex (MAC) > associated components

Genes assigned to this bin (1):
- LOC4329902 (uncharacterized LOC4329902)
